Organism: Friedmanniella luteola. Proteins placed by automatic annotation (unreviewed entries).

Sub-pathway: heme O from protoheme
Step 1 of 1: heme o synthase (EC 2.5.1.141). Genes: ctaB (SAMN04488543_1103, A0A1H1PJY1)
  heme b + (2E,6E)-farnesyl diphosphate + H2O = Fe(II)-heme o + diphosphate [RHEA:28070]

Pathway: heme O biosynthesis (porphyrin-containing compound metabolism) in Friedmanniella luteola.
